MapMan bin: Vesicle trafficking > endocytic trafficking > ESCRT-mediated sorting > ESCRT-III complex > associated component VPS46/CHMP1
Species: Davidia involucrata
Database: MapMan bin assignment (PLAZA 5.0)
Identifier: 22.4.1.3.5
Parent bin: Vesicle trafficking > endocytic trafficking > ESCRT-mediated sorting > ESCRT-III complex

Genes assigned to this bin (2):
- Dinv30406
- Dinv37938
